Polypeptide chain elongation in Hymenobacter qilianensis

Class: Protein biosynthesis. Proteins placed by automatic annotation (unreviewed entries).

Other members. Genes: efp (H9L05_19380, A0A7H0GUR6)
